Ubiquinone biosynthesis in Oceanimonas GK1

Genome GCF_000243075.1 (Gammaproteobacteria); 7 of 9 orthologous groups present.

- UbiC, Chorismate lyase (COG3161; EC 4.1.3.40): GU3_RS03360 (WP_083829436.1, 192 aa)
  chorismate = 4-hydroxybenzoate + pyruvate
- UbiA, 4-hydroxybenzoate polyprenyltransferase (COG0382; EC 2.5.1.39): GU3_RS03365 (WP_014291154.1, 290 aa)
  an all-trans-polyprenyl diphosphate + 4-hydroxybenzoate = a 4-hydroxy-3-(all-trans-polyprenyl)benzoate + diphosphate
- UbiD, 3-polyprenyl-4-hydroxybenzoate decarboxylase catalytic subunit (COG0043; EC 4.1.1.98): GU3_RS00735 (WP_014290641.1, 499 aa)
  a 4-hydroxy-3-(all-trans-polyprenyl)benzoate + H(+) = a 2-(all-trans-polyprenyl)phenol + CO2
- UbiX, 3-polyprenyl-4-hydroxybenzoate decarboxylase partner subunit (COG0163; EC 2.5.1.129): GU3_RS03870 (WP_014291245.1, 210 aa)
  dimethylallyl phosphate + FMNH2 = prenylated FMNH2 + phosphate
- UbiH, 2-polyprenyl-6-methoxyphenol hydroxylase (COG0654; EC 1.14.13.240): GU3_RS03075 (WP_014291094.1, 402 aa), GU3_RS06460 (WP_014291724.1, 389 aa), GU3_RS07715 (WP_014291967.1, 396 aa), GU3_RS07720 (WP_014291968.1, 404 aa), GU3_RS14770 (WP_014293333.1, 394 aa)
  a 2-(all-trans-polyprenyl)phenol + NADPH + O2 + H(+) = a 3-(all-trans-polyprenyl)benzene-1,2-diol + NADP(+) + H2O
- AarF, Probable protein kinase of UbiI (COG0661): GU3_RS00795 (WP_014290653.1, 545 aa), GU3_RS11665 (WP_014292740.1, 435 aa)
- UbiG, 2-polyprenyl-6-hydroxyphenol methylase (COG2227; EC 2.1.1.222): GU3_RS02695 (WP_237711164.1, 181 aa), GU3_RS05885 (WP_202798271.1, 201 aa), GU3_RS10885 (WP_014292588.1, 255 aa), GU3_RS11630 (WP_014292733.1, 232 aa), GU3_RS12410 (WP_041543764.1, 704 aa)
  a 3-(all-trans-polyprenyl)benzene-1,2-diol + S-adenosyl-L-methionine = a 2-methoxy-6-(all-trans-polyprenyl)phenol + S-adenosyl-L-homocysteine + H(+)
Not found in this genome: COQ7 (COG2941), COQ4 (COG5031)
